# Gorai.008G115200 targets (part 3 of 7)

Organism: Gossypium raimondii
Source: PlantRegMap
Method: promoter scan with the factor's binding motif, no further support

Genes with the motif in their promoter, continued:
Gorai.009G097800 Gorai.010G157600 Gorai.003G028600 Gorai.006G242200 Gorai.011G279200 Gorai.009G253600 Gorai.012G019900 Gorai.013G153200 Gorai.009G119200 Gorai.009G047000 Gorai.012G161000 Gorai.003G180000 Gorai.N007600 Gorai.008G170600 Gorai.005G075500 Gorai.013G264100 Gorai.009G144900 Gorai.003G076700 Gorai.001G253100 Gorai.001G062200 Gorai.009G247700 Gorai.010G063100 Gorai.009G213300 Gorai.007G058900 Gorai.009G080600
Gorai.008G021500 Gorai.008G273900 Gorai.013G250100 Gorai.002G110200 Gorai.004G087400 Gorai.006G176200 Gorai.006G181200 Gorai.004G278700 Gorai.005G036500 Gorai.007G278900 Gorai.007G171100 Gorai.010G200500 Gorai.010G178600 Gorai.006G183400 Gorai.009G208100 Gorai.008G183400 Gorai.010G103100 Gorai.009G344500 Gorai.007G366200 Gorai.013G165700 Gorai.008G133300 Gorai.003G117100 Gorai.002G114500 Gorai.008G169100 Gorai.004G052700
Gorai.009G211400 Gorai.011G200100 Gorai.003G049700 Gorai.007G199400 Gorai.001G141100 Gorai.008G175300 Gorai.009G260800 Gorai.008G261100 Gorai.008G278800 Gorai.006G072700 Gorai.006G123600 Gorai.011G241700 Gorai.013G015100 Gorai.002G143700 Gorai.007G360200 Gorai.002G025900 Gorai.007G215800 Gorai.007G318800 Gorai.007G023000 Gorai.009G364700 Gorai.006G124000 Gorai.007G304000 Gorai.006G229100 Gorai.004G123200 Gorai.006G039900
Gorai.002G128300 Gorai.009G062500 Gorai.008G249300 Gorai.001G099100 Gorai.008G127200 Gorai.006G227500 Gorai.001G034800 Gorai.011G153100 Gorai.003G150500 Gorai.011G223400 Gorai.011G154600 Gorai.007G336200 Gorai.008G235800 Gorai.013G174300 Gorai.008G253800 Gorai.004G043500 Gorai.009G426300 Gorai.002G213900 Gorai.009G009700 Gorai.009G331300 Gorai.002G203600 Gorai.002G112500 Gorai.005G029400 Gorai.N014200 Gorai.012G170300
Gorai.002G193200 Gorai.004G091600 Gorai.003G098300 Gorai.011G250000 Gorai.011G111500 Gorai.010G021500 Gorai.013G098200 Gorai.013G204500 Gorai.002G249400 Gorai.008G189000 Gorai.010G238600 Gorai.003G114800 Gorai.005G206700 Gorai.007G335000 Gorai.006G211500 Gorai.008G206200 Gorai.009G305500 Gorai.005G009400 Gorai.007G051000 Gorai.009G304800 Gorai.004G107200 Gorai.007G144900 Gorai.012G135500 Gorai.004G122700 Gorai.009G272200
Gorai.009G404600 Gorai.006G221700 Gorai.001G180200 Gorai.010G126100 Gorai.011G246100 Gorai.006G061900 Gorai.008G265100 Gorai.011G284900 Gorai.013G093000 Gorai.007G095700 Gorai.010G096700 Gorai.008G035300 Gorai.007G238000 Gorai.009G293100 Gorai.013G080200 Gorai.006G026900 Gorai.001G028900 Gorai.001G157300 Gorai.007G316700 Gorai.003G134800 Gorai.009G071500 Gorai.009G047100 Gorai.008G157300 Gorai.005G022400 Gorai.013G069000
Gorai.009G086200 Gorai.010G189500 Gorai.011G132900 Gorai.005G233800 Gorai.011G245200 Gorai.009G274800 Gorai.002G042900 Gorai.001G249700 Gorai.010G228100 Gorai.009G366600 Gorai.009G311900 Gorai.007G117400 Gorai.006G192300 Gorai.001G235700 Gorai.004G065300 Gorai.008G275200 Gorai.012G089600 Gorai.002G114600 Gorai.006G047000 Gorai.001G208400 Gorai.002G211200 Gorai.008G245500 Gorai.008G000300 Gorai.005G218400 Gorai.013G137000
Gorai.005G015900 Gorai.002G229400 Gorai.010G099200 Gorai.006G211900 Gorai.008G201900 Gorai.009G239500 Gorai.007G294800 Gorai.013G265700 Gorai.002G107600 Gorai.002G164800 Gorai.001G119000 Gorai.006G098700 Gorai.010G084400 Gorai.013G129500 Gorai.003G116000 Gorai.011G261100 Gorai.001G040800 Gorai.008G095800 Gorai.001G196100 Gorai.006G102900 Gorai.002G185600 Gorai.012G001300 Gorai.006G044800 Gorai.004G235300 Gorai.005G197900
Gorai.002G199900 Gorai.010G025900 Gorai.011G081400 Gorai.004G101700 Gorai.009G017000 Gorai.007G178300 Gorai.006G216800 Gorai.012G115000 Gorai.001G179100 Gorai.009G422100 Gorai.004G228500 Gorai.007G358900 Gorai.001G147900 Gorai.001G188300 Gorai.007G244300 Gorai.008G195200 Gorai.001G188800 Gorai.008G112400 Gorai.001G116900 Gorai.006G130500 Gorai.009G135300 Gorai.004G153500 Gorai.007G161900 Gorai.011G218000 Gorai.013G230000
Gorai.010G042500 Gorai.005G000400 Gorai.002G235400 Gorai.009G000500 Gorai.008G028600 Gorai.010G086600 Gorai.011G214100 Gorai.003G096800 Gorai.002G119600 Gorai.013G165600 Gorai.012G035800 Gorai.N006400 Gorai.011G195400 Gorai.005G111400 Gorai.012G072900 Gorai.011G091600 Gorai.013G168900 Gorai.007G377300 Gorai.011G212600 Gorai.006G245000 Gorai.008G024300 Gorai.013G159800 Gorai.007G339100 Gorai.005G044800 Gorai.005G057800
Gorai.009G027800 Gorai.012G070400 Gorai.002G113600 Gorai.004G105000 Gorai.001G191900 Gorai.001G190700 Gorai.013G185600 Gorai.011G177500 Gorai.011G112900 Gorai.008G231600 Gorai.011G114300 Gorai.013G196600 Gorai.011G175900 Gorai.009G318100 Gorai.002G047500 Gorai.006G005200 Gorai.008G100000 Gorai.005G019800 Gorai.009G249000 Gorai.010G167500 Gorai.012G154300 Gorai.001G210100 Gorai.004G197300 Gorai.002G141400 Gorai.009G221800
Gorai.011G021400 Gorai.011G256000 Gorai.004G036900 Gorai.002G083900 Gorai.004G126200 Gorai.011G228300 Gorai.008G084300 Gorai.006G042000 Gorai.003G037700 Gorai.005G188600 Gorai.006G064300 Gorai.010G082300 Gorai.002G129700 Gorai.009G078000 Gorai.004G113400 Gorai.007G368500 Gorai.008G172300 Gorai.008G220600 Gorai.013G269300 Gorai.011G255300 Gorai.004G079500 Gorai.008G224200 Gorai.003G079300 Gorai.009G289600 Gorai.006G016000
Gorai.009G293700 Gorai.010G211600 Gorai.001G268500 Gorai.002G239500 Gorai.008G031300 Gorai.009G378700 Gorai.013G009700 Gorai.002G136600 Gorai.003G081900 Gorai.012G128100 Gorai.004G121800 Gorai.011G237200 Gorai.007G192400 Gorai.013G230100 Gorai.002G179700 Gorai.009G447900 Gorai.010G052300 Gorai.012G129500 Gorai.001G144600 Gorai.003G086700 Gorai.005G158600 Gorai.013G109800 Gorai.009G238600 Gorai.003G175800 Gorai.013G227500
Gorai.011G164200 Gorai.011G120700 Gorai.007G328600 Gorai.012G077900 Gorai.012G075500 Gorai.006G027600 Gorai.001G092800 Gorai.004G214300 Gorai.001G115900 Gorai.009G134400 Gorai.012G064500 Gorai.009G014700 Gorai.013G046800 Gorai.007G089900 Gorai.011G180700 Gorai.011G248300 Gorai.009G058400 Gorai.004G275100 Gorai.004G023400 Gorai.005G096300 Gorai.007G311900 Gorai.013G245500 Gorai.005G234700 Gorai.001G013600 Gorai.012G092400
Gorai.012G074400 Gorai.011G111700 Gorai.010G091300 Gorai.009G069000 Gorai.007G291100 Gorai.008G240800 Gorai.006G009200 Gorai.005G260800 Gorai.011G135500 Gorai.007G081100 Gorai.011G269800 Gorai.009G186700 Gorai.012G018400 Gorai.010G176200 Gorai.009G332000 Gorai.008G087600 Gorai.007G351200 Gorai.006G055600 Gorai.004G192600 Gorai.007G124600 Gorai.010G061000 Gorai.004G089000 Gorai.006G244200 Gorai.011G206300 Gorai.011G181200
Gorai.004G032500 Gorai.006G113700 Gorai.013G012800 Gorai.012G132300 Gorai.N020100 Gorai.009G367500 Gorai.009G452000 Gorai.005G221600 Gorai.008G014100 Gorai.003G163000 Gorai.007G360600 Gorai.009G450900 Gorai.001G241100 Gorai.007G112900 Gorai.001G082400 Gorai.011G253400 Gorai.009G010500 Gorai.005G248400 Gorai.004G090500 Gorai.006G223400 Gorai.012G185600 Gorai.010G022300 Gorai.010G067300 Gorai.005G015000 Gorai.004G049400
Gorai.006G129400 Gorai.009G236800 Gorai.006G020500 Gorai.002G097600 Gorai.012G041000 Gorai.009G117700 Gorai.008G114100 Gorai.004G153100 Gorai.007G139500 Gorai.009G204100 Gorai.004G291700 Gorai.012G181100 Gorai.005G254000 Gorai.004G249100 Gorai.012G029600 Gorai.004G085200 Gorai.007G144500 Gorai.004G168200 Gorai.001G154300 Gorai.001G181900 Gorai.007G028700 Gorai.009G424000 Gorai.008G218900 Gorai.013G003100 Gorai.012G117300
Gorai.002G213800 Gorai.003G027300 Gorai.008G057800 Gorai.010G033000 Gorai.008G140800 Gorai.006G222300 Gorai.007G375400 Gorai.013G183500 Gorai.007G375100 Gorai.009G021500 Gorai.009G210500 Gorai.013G165300 Gorai.012G009000 Gorai.010G170100 Gorai.007G194800 Gorai.006G151900 Gorai.003G165600 Gorai.007G148600 Gorai.010G034500 Gorai.007G227600 Gorai.004G007900 Gorai.009G319300 Gorai.009G188700 Gorai.005G197700 Gorai.008G203800
Gorai.007G176300 Gorai.005G017400 Gorai.010G049200 Gorai.007G104600 Gorai.007G248200 Gorai.007G198100 Gorai.002G131900 Gorai.002G135800 Gorai.006G168900 Gorai.004G160200 Gorai.013G220100 Gorai.007G040000 Gorai.011G295400 Gorai.001G062100 Gorai.009G265500 Gorai.013G227700 Gorai.011G252900 Gorai.008G008600 Gorai.011G053500 Gorai.002G003700 Gorai.009G225300 Gorai.004G140800 Gorai.001G153500 Gorai.004G062600 Gorai.007G094700
Gorai.006G185400 Gorai.001G160400 Gorai.006G008500 Gorai.007G066000 Gorai.008G074600 Gorai.007G127800 Gorai.006G173900 Gorai.005G258700 Gorai.001G182500 Gorai.013G051000 Gorai.002G257300 Gorai.009G165700 Gorai.013G161000 Gorai.013G120000 Gorai.008G158000 Gorai.006G085800 Gorai.002G034900 Gorai.011G052400 Gorai.003G039000 Gorai.012G141200 Gorai.008G066300 Gorai.008G196700 Gorai.006G272900 Gorai.012G077000 Gorai.004G158500
Gorai.011G129100 Gorai.010G046700 Gorai.013G153800 Gorai.012G142900 Gorai.005G257300 Gorai.010G250800 Gorai.013G061100 Gorai.013G083200 Gorai.005G261300 Gorai.002G208800 Gorai.011G087500 Gorai.003G135300 Gorai.002G191700 Gorai.009G070300 Gorai.009G126100 Gorai.009G292200 Gorai.001G207000 Gorai.010G068400 Gorai.007G071100 Gorai.004G025300 Gorai.006G084700 Gorai.005G042800 Gorai.001G089100 Gorai.001G064600 Gorai.003G179400
Gorai.002G100100 Gorai.010G086400 Gorai.006G266500 Gorai.010G190900 Gorai.002G076400 Gorai.009G307200 Gorai.010G210600 Gorai.009G345000 Gorai.006G068100 Gorai.003G100900 Gorai.012G187800 Gorai.007G079800 Gorai.002G235700 Gorai.010G119200 Gorai.008G248900 Gorai.008G170200 Gorai.004G293400 Gorai.005G003500 Gorai.009G134000 Gorai.004G083100 Gorai.007G282900 Gorai.013G001800 Gorai.004G244300 Gorai.012G114400 Gorai.001G216600
Gorai.002G162600 Gorai.008G095700 Gorai.006G268400 Gorai.004G170400 Gorai.005G255500 Gorai.004G273000 Gorai.013G195500 Gorai.011G229000 Gorai.004G011600 Gorai.007G350800 Gorai.013G069200 Gorai.012G112300 Gorai.007G111100 Gorai.003G134700 Gorai.012G103800 Gorai.004G025200 Gorai.009G377900 Gorai.006G147300 Gorai.N008800 Gorai.004G110800 Gorai.012G045300 Gorai.009G251900 Gorai.001G021000 Gorai.005G194000 Gorai.002G074100
Gorai.008G097400 Gorai.010G211900 Gorai.006G014100 Gorai.006G043500 Gorai.005G023000 Gorai.004G186800 Gorai.009G403900 Gorai.010G109700 Gorai.009G356200 Gorai.002G009900 Gorai.013G079500 Gorai.002G119100 Gorai.013G029900 Gorai.001G134100 Gorai.009G218700 Gorai.010G014600 Gorai.013G162600 Gorai.006G263000 Gorai.010G008000 Gorai.007G275100 Gorai.008G189200 Gorai.007G140500 Gorai.004G003200 Gorai.005G249500 Gorai.005G073700
Gorai.009G346100 Gorai.002G123900 Gorai.013G163100 Gorai.003G122300 Gorai.010G157000 Gorai.013G014100 Gorai.008G114900 Gorai.009G171000 Gorai.007G272900 Gorai.011G222600 Gorai.008G217400 Gorai.004G070600 Gorai.009G043100 Gorai.007G282800 Gorai.010G129800 Gorai.007G103700 Gorai.007G008200 Gorai.007G162900 Gorai.007G112700 Gorai.005G039500 Gorai.001G198400 Gorai.007G225500 Gorai.002G042500 Gorai.006G242100 Gorai.008G139400
Gorai.009G126800 Gorai.013G116400 Gorai.002G150100 Gorai.007G102900 Gorai.006G046200 Gorai.001G012200 Gorai.012G122200 Gorai.002G045900 Gorai.005G042400 Gorai.004G231000 Gorai.003G102500 Gorai.013G022900 Gorai.008G145100 Gorai.001G099700 Gorai.004G147200 Gorai.004G141600 Gorai.006G153300 Gorai.008G054500 Gorai.002G063800 Gorai.012G146200 Gorai.007G296200 Gorai.004G238900 Gorai.009G440400 Gorai.011G100000 Gorai.007G147800
Gorai.006G156100 Gorai.003G033000 Gorai.009G277900 Gorai.008G286400 Gorai.011G178300 Gorai.002G178600 Gorai.011G054500 Gorai.010G148100 Gorai.007G113000 Gorai.001G033900 Gorai.003G174300 Gorai.006G173700 Gorai.001G095100 Gorai.013G226200 Gorai.001G262900 Gorai.006G029900 Gorai.010G238100 Gorai.012G150300 Gorai.008G081200 Gorai.001G230000 Gorai.010G090900 Gorai.002G105400 Gorai.009G174500 Gorai.006G155400 Gorai.006G124500
Gorai.004G008200 Gorai.010G200300 Gorai.013G213300 Gorai.001G254800 Gorai.001G170300 Gorai.002G081900 Gorai.013G050900 Gorai.001G169500 Gorai.008G242700 Gorai.013G101600 Gorai.007G277600 Gorai.004G155400 Gorai.003G064200 Gorai.003G002800 Gorai.001G262500 Gorai.001G118400 Gorai.004G244100 Gorai.011G175500 Gorai.006G023800 Gorai.004G267400 Gorai.011G238700 Gorai.004G065900 Gorai.002G211500 Gorai.002G123300 Gorai.005G160900
Gorai.007G361200 Gorai.009G243900 Gorai.009G392200 Gorai.004G112400 Gorai.012G084800 Gorai.002G002500 Gorai.008G246900 Gorai.010G115000 Gorai.012G084400 Gorai.007G021800 Gorai.007G096200 Gorai.010G033100 Gorai.007G212100 Gorai.001G105300 Gorai.009G306300 Gorai.007G373700 Gorai.005G006800 Gorai.005G134400 Gorai.013G092100 Gorai.002G006900 Gorai.013G102500 Gorai.004G185500 Gorai.009G244500 Gorai.006G260100 Gorai.009G167100
Gorai.010G188300 Gorai.008G242100 Gorai.008G060800 Gorai.N015400 Gorai.008G206000 Gorai.004G018800 Gorai.010G223400 Gorai.011G248100 Gorai.004G133900 Gorai.002G240800 Gorai.010G247100 Gorai.011G153200 Gorai.005G027300 Gorai.007G175300 Gorai.001G091600 Gorai.002G197300 Gorai.005G176500 Gorai.011G036900 Gorai.013G133600 Gorai.005G191100 Gorai.006G182200 Gorai.009G099300 Gorai.007G086700 Gorai.009G395100 Gorai.007G127200
Gorai.007G259400 Gorai.005G139500 Gorai.007G109300 Gorai.007G356300 Gorai.003G119400 Gorai.008G014500 Gorai.011G101800 Gorai.006G161400 Gorai.001G021700 Gorai.012G032400 Gorai.007G327700 Gorai.009G322500 Gorai.009G418600 Gorai.001G044300 Gorai.004G096900 Gorai.002G070100 Gorai.011G133000 Gorai.001G129500 Gorai.009G310900 Gorai.001G049900 Gorai.010G153600 Gorai.003G064100 Gorai.005G165600 Gorai.004G195600 Gorai.006G110900
Gorai.011G044500 Gorai.007G223800 Gorai.007G035200 Gorai.006G208000 Gorai.006G202000 Gorai.004G250300 Gorai.007G073000 Gorai.007G262600 Gorai.002G002200 Gorai.012G146100 Gorai.009G244800 Gorai.007G143700 Gorai.012G076100 Gorai.009G358400 Gorai.009G227700 Gorai.007G200500 Gorai.006G077000 Gorai.009G445800 Gorai.001G161100 Gorai.002G170200 Gorai.010G158400 Gorai.001G136800 Gorai.010G127000 Gorai.009G343600 Gorai.009G076900
Gorai.005G203200 Gorai.005G004200 Gorai.010G095500 Gorai.007G336900 Gorai.008G297200 Gorai.012G073700 Gorai.005G239100 Gorai.006G146400 Gorai.013G271800 Gorai.007G128800 Gorai.010G151600 Gorai.001G120600 Gorai.009G374000 Gorai.009G390600 Gorai.010G200400 Gorai.011G176800 Gorai.012G049400 Gorai.001G027600 Gorai.003G049400 Gorai.001G098000 Gorai.003G063200 Gorai.005G224800 Gorai.008G054700 Gorai.005G098200 Gorai.007G276600
Gorai.009G261200 Gorai.008G114800 Gorai.006G196200 Gorai.001G172500 Gorai.005G134000 Gorai.002G021200 Gorai.010G060500 Gorai.008G215400 Gorai.012G133200 Gorai.013G226800 Gorai.001G231200 Gorai.008G159500 Gorai.005G258500 Gorai.010G245700 Gorai.007G287000 Gorai.011G094300 Gorai.005G220800 Gorai.008G168400 Gorai.009G111100 Gorai.004G057700 Gorai.009G212500 Gorai.012G059800 Gorai.008G109000 Gorai.006G135600 Gorai.008G287600
Gorai.002G062000 Gorai.006G161800 Gorai.006G204500 Gorai.004G078700 Gorai.009G181700 Gorai.013G247300 Gorai.N002800 Gorai.009G391400 Gorai.003G103000 Gorai.003G081600 Gorai.013G027700 Gorai.001G251300 Gorai.006G144100 Gorai.002G264300 Gorai.012G106700 Gorai.008G195100 Gorai.008G088500 Gorai.009G027300 Gorai.003G135100 Gorai.004G263300 Gorai.001G200000 Gorai.008G167200 Gorai.009G293200 Gorai.012G135100 Gorai.011G125300
Gorai.010G140500 Gorai.009G451500 Gorai.008G150500 Gorai.009G114300 Gorai.005G012200 Gorai.011G282400 Gorai.009G042800 Gorai.009G377200 Gorai.008G258000 Gorai.005G207400 Gorai.009G171100 Gorai.007G146600 Gorai.005G080900 Gorai.007G355300 Gorai.011G242200 Gorai.004G269600 Gorai.011G008200 Gorai.001G268300 Gorai.011G079100 Gorai.005G068500 Gorai.001G023800 Gorai.009G109500 Gorai.009G167400 Gorai.010G090700 Gorai.011G164400
Gorai.010G046800 Gorai.003G068800 Gorai.008G183500 Gorai.003G083700 Gorai.005G059600 Gorai.012G183500 Gorai.008G294300 Gorai.009G124800 Gorai.009G009800 Gorai.013G057200 Gorai.011G037500 Gorai.008G100700 Gorai.003G098500 Gorai.008G048300 Gorai.009G006600 Gorai.011G218800 Gorai.011G197700 Gorai.005G166800 Gorai.008G122000 Gorai.010G075600 Gorai.005G128300 Gorai.009G013600 Gorai.010G051300 Gorai.N019500 Gorai.008G025600
Gorai.006G040200 Gorai.008G290200 Gorai.009G354700 Gorai.005G009100 Gorai.007G165000 Gorai.005G089900 Gorai.001G083500 Gorai.009G114500 Gorai.009G307600 Gorai.007G032600 Gorai.011G125700 Gorai.011G245400 Gorai.003G103300 Gorai.006G238600 Gorai.007G114200 Gorai.002G153600 Gorai.002G143800 Gorai.007G042800 Gorai.001G258200 Gorai.006G058500 Gorai.006G251800 Gorai.001G143000 Gorai.013G189800 Gorai.001G195700 Gorai.009G218900
Gorai.009G011000 Gorai.009G355800 Gorai.010G054100 Gorai.011G273300 Gorai.011G087700 Gorai.013G107900 Gorai.006G267200 Gorai.004G151500 Gorai.006G108600 Gorai.009G051400 Gorai.006G213600 Gorai.005G149400 Gorai.011G265900 Gorai.011G173900 Gorai.002G233000 Gorai.001G240000 Gorai.005G260900 Gorai.009G212200 Gorai.008G237800 Gorai.007G349100 Gorai.002G160600 Gorai.012G025500 Gorai.002G163900 Gorai.007G311800 Gorai.005G046000
Gorai.007G013300 Gorai.009G334100 Gorai.009G362200 Gorai.004G249900 Gorai.011G063300 Gorai.010G134500 Gorai.011G122900 Gorai.012G137900 Gorai.013G225100 Gorai.004G091100 Gorai.007G057600 Gorai.010G254400 Gorai.002G071600 Gorai.001G263200 Gorai.003G077600 Gorai.006G191700 Gorai.003G102700 Gorai.010G096300 Gorai.002G112400 Gorai.004G163300 Gorai.010G087700 Gorai.004G117700 Gorai.001G268900 Gorai.008G230700 Gorai.007G089200
Gorai.006G262900 Gorai.005G034000 Gorai.008G185900 Gorai.002G058000 Gorai.007G214400 Gorai.003G106200 Gorai.005G118000 Gorai.009G227300 Gorai.001G192400 Gorai.011G051100 Gorai.003G174900 Gorai.007G082000 Gorai.007G361500 Gorai.013G143500 Gorai.012G017500 Gorai.011G002600 Gorai.008G148900 Gorai.012G172500 Gorai.008G200200 Gorai.008G071100 Gorai.010G156800 Gorai.009G408100 Gorai.013G178500 Gorai.006G143700 Gorai.005G095300
Gorai.004G266900 Gorai.007G274800 Gorai.005G230200 Gorai.001G205500 Gorai.012G155600 Gorai.013G067200 Gorai.005G025800 Gorai.005G239500 Gorai.004G019400 Gorai.002G007600 Gorai.010G043700 Gorai.009G353000 Gorai.009G453600 Gorai.012G141300 Gorai.003G185000 Gorai.003G156500 Gorai.008G022500 Gorai.006G150700 Gorai.001G274000 Gorai.013G168000 Gorai.008G073700 Gorai.012G158900 Gorai.007G126100 Gorai.001G071600 Gorai.008G001500
Gorai.013G138500 Gorai.009G302300 Gorai.007G058200 Gorai.002G121900 Gorai.005G158500 Gorai.002G192600 Gorai.006G053600 Gorai.010G134900 Gorai.010G241800 Gorai.005G071800 Gorai.001G007000 Gorai.007G049800 Gorai.007G256600 Gorai.003G009100 Gorai.007G228000 Gorai.001G263100 Gorai.003G159000 Gorai.009G120000 Gorai.012G061600 Gorai.003G133600 Gorai.012G094800 Gorai.002G056700 Gorai.004G092000 Gorai.001G123900 Gorai.004G247900
Gorai.009G194900 Gorai.001G257200 Gorai.008G153300 Gorai.007G125700 Gorai.010G174000 Gorai.013G104900 Gorai.001G229000 Gorai.007G204000 Gorai.001G210400 Gorai.006G007500 Gorai.006G273100 Gorai.005G099000 Gorai.001G163700 Gorai.003G162300 Gorai.006G000400 Gorai.007G219200 Gorai.003G139800 Gorai.011G015400 Gorai.012G160100 Gorai.001G186800 Gorai.011G080300 Gorai.002G138300 Gorai.008G218400 Gorai.007G252400 Gorai.001G195400
Gorai.009G291900 Gorai.007G033500 Gorai.002G169100 Gorai.008G131100 Gorai.009G125200 Gorai.006G018000 Gorai.009G224000 Gorai.010G208000 Gorai.001G173500 Gorai.009G045400 Gorai.013G182100 Gorai.013G205600 Gorai.010G186200 Gorai.001G119100 Gorai.011G209200 Gorai.013G122600 Gorai.009G297500 Gorai.002G190000 Gorai.007G161000 Gorai.010G234900 Gorai.007G173700 Gorai.010G251500 Gorai.002G228200 Gorai.011G261500 Gorai.013G098900
Gorai.001G086000 Gorai.009G223600 Gorai.003G032200 Gorai.007G280500 Gorai.010G226700 Gorai.006G029100 Gorai.009G249900 Gorai.006G252200 Gorai.012G014400 Gorai.010G161700 Gorai.006G250300 Gorai.009G178600 Gorai.011G161900 Gorai.003G082100 Gorai.013G246300 Gorai.005G261900 Gorai.003G097400 Gorai.003G163200 Gorai.011G204600 Gorai.011G136300 Gorai.007G017900 Gorai.006G000500 Gorai.007G254400 Gorai.012G161300 Gorai.006G260800
Gorai.011G067500 Gorai.003G154400 Gorai.007G273000 Gorai.007G095300 Gorai.007G094200 Gorai.002G148100 Gorai.009G109100 Gorai.007G153400 Gorai.001G115400 Gorai.011G142500 Gorai.005G193300 Gorai.009G021700 Gorai.011G070900 Gorai.006G055800 Gorai.004G264100 Gorai.004G178800 Gorai.004G063200 Gorai.002G262800 Gorai.012G116300 Gorai.001G206100 Gorai.002G030700 Gorai.010G142400 Gorai.001G225000 Gorai.001G054200 Gorai.003G094900
Gorai.009G169000 Gorai.010G199600 Gorai.008G008000 Gorai.007G338700 Gorai.008G068900 Gorai.004G073000 Gorai.010G043600 Gorai.008G225600 Gorai.001G062400 Gorai.006G046800 Gorai.004G055300 Gorai.010G160600 Gorai.003G107600 Gorai.004G239400 Gorai.005G058700 Gorai.004G238000 Gorai.009G149500 Gorai.006G026600 Gorai.013G065500 Gorai.007G360400 Gorai.005G161800 Gorai.005G102000 Gorai.007G264000 Gorai.009G229300 Gorai.003G016400
Gorai.002G227200 Gorai.006G197000 Gorai.001G063300 Gorai.013G232100 Gorai.001G006800 Gorai.013G016100 Gorai.013G070600 Gorai.004G075200 Gorai.009G351600 Gorai.002G101000 Gorai.005G007700 Gorai.007G080200 Gorai.010G152300 Gorai.007G127100 Gorai.N026200 Gorai.010G178500 Gorai.004G042500 Gorai.007G030200 Gorai.011G262900 Gorai.013G085800 Gorai.002G127300 Gorai.006G157800 Gorai.013G122400 Gorai.012G050200 Gorai.010G205700
Gorai.004G283600 Gorai.008G297300 Gorai.003G140500 Gorai.009G450700 Gorai.009G236700 Gorai.011G215300 Gorai.006G197700 Gorai.005G016800 Gorai.008G078400 Gorai.011G011700 Gorai.002G038200 Gorai.013G002400 Gorai.013G091600 Gorai.005G030900 Gorai.005G145300 Gorai.001G106800 Gorai.003G058300 Gorai.011G276800 Gorai.008G102000 Gorai.008G241000 Gorai.002G015200 Gorai.002G151400 Gorai.006G013500 Gorai.003G069600 Gorai.004G140500
Gorai.010G027000 Gorai.010G006900 Gorai.010G153100 Gorai.003G128100 Gorai.004G017900 Gorai.006G179100 Gorai.006G222200 Gorai.001G197900 Gorai.006G243100 Gorai.008G166200 Gorai.009G124600 Gorai.006G150500 Gorai.005G138100 Gorai.011G220200 Gorai.012G077300 Gorai.008G058700 Gorai.004G260500 Gorai.009G154700 Gorai.010G002900 Gorai.003G112500 Gorai.009G172000 Gorai.010G070500 Gorai.009G222800 Gorai.011G294700 Gorai.011G106700
Gorai.011G152500 Gorai.010G128100 Gorai.004G254800 Gorai.004G178400 Gorai.007G222400 Gorai.008G083600 Gorai.011G201700 Gorai.006G001400 Gorai.005G206300 Gorai.004G131000 Gorai.003G082200 Gorai.006G082000 Gorai.004G208800 Gorai.008G150400 Gorai.003G140600 Gorai.002G244600 Gorai.008G259000 Gorai.004G002500 Gorai.007G048000 Gorai.007G364800 Gorai.007G278400 Gorai.011G184100 Gorai.011G098600 Gorai.010G074400 Gorai.002G263700
Gorai.012G024700 Gorai.013G154100 Gorai.N011000 Gorai.004G281600 Gorai.010G072600 Gorai.002G034300 Gorai.007G135600 Gorai.001G123300 Gorai.007G179000 Gorai.004G047900 Gorai.012G156600 Gorai.003G003500 Gorai.007G043900 Gorai.013G137300 Gorai.013G155500 Gorai.007G349200 Gorai.010G113900 Gorai.004G029000 Gorai.013G245700 Gorai.005G151600 Gorai.010G169500 Gorai.003G126400 Gorai.004G210200 Gorai.006G055300 Gorai.009G213100
Gorai.006G209800 Gorai.012G115900 Gorai.001G083800 Gorai.004G013400 Gorai.010G118000 Gorai.007G064500 Gorai.008G186800 Gorai.007G342100 Gorai.008G078700 Gorai.003G070700 Gorai.013G024900 Gorai.009G055800 Gorai.010G131800 Gorai.009G108200 Gorai.011G071300 Gorai.002G210800 Gorai.004G289800 Gorai.009G125500 Gorai.004G095600 Gorai.013G110800 Gorai.006G158400 Gorai.001G209900 Gorai.013G002300 Gorai.008G227000 Gorai.013G063500
Gorai.005G004100 Gorai.002G046400 Gorai.005G039200 Gorai.004G166600 Gorai.001G030500 Gorai.012G057700 Gorai.012G105500 Gorai.005G241700 Gorai.009G273800 Gorai.012G012300 Gorai.011G036000 Gorai.011G105200 Gorai.011G024600 Gorai.012G031400 Gorai.007G063100 Gorai.004G128400 Gorai.012G010500 Gorai.005G250100 Gorai.008G200900 Gorai.005G263000 Gorai.007G096000 Gorai.008G047100 Gorai.004G198200 Gorai.011G064800 Gorai.009G453700
Gorai.006G116400 Gorai.003G052600 Gorai.007G085700 Gorai.010G109600 Gorai.013G258700 Gorai.004G215400 Gorai.003G026100 Gorai.009G211300 Gorai.007G072600 Gorai.009G313100 Gorai.002G261000 Gorai.005G142600 Gorai.006G200400 Gorai.013G097700 Gorai.009G211800 Gorai.009G087400 Gorai.006G187600 Gorai.003G122500 Gorai.008G142000 Gorai.010G091100 Gorai.011G079300 Gorai.003G177600 Gorai.011G013600 Gorai.009G376300 Gorai.002G113300
Gorai.001G159700 Gorai.009G429300 Gorai.011G130600 Gorai.006G226300 Gorai.003G095800 Gorai.011G202900 Gorai.007G276300 Gorai.004G007300 Gorai.004G197200 Gorai.010G082700 Gorai.011G099700 Gorai.001G235600 Gorai.011G129200 Gorai.008G040800 Gorai.005G250700 Gorai.009G145500 Gorai.013G126200 Gorai.006G015900 Gorai.007G320000 Gorai.012G023500 Gorai.010G039800 Gorai.005G260600 Gorai.010G236300 Gorai.004G007000 Gorai.008G211500
Gorai.013G032100 Gorai.007G120500 Gorai.005G001200 Gorai.007G149600 Gorai.006G158200 Gorai.005G101200 Gorai.010G145600 Gorai.009G025300 Gorai.011G217800 Gorai.001G207300 Gorai.008G250700 Gorai.002G012000 Gorai.004G247100 Gorai.007G208900 Gorai.013G223800 Gorai.003G015600 Gorai.004G244900 Gorai.008G046000 Gorai.001G094600 Gorai.013G157500 Gorai.006G139900 Gorai.007G100300 Gorai.004G236700 Gorai.008G244800 Gorai.006G187500
Gorai.013G147700 Gorai.009G311300 Gorai.005G112700 Gorai.011G284200 Gorai.006G207900 Gorai.007G116100 Gorai.002G219000 Gorai.011G153000 Gorai.008G216700 Gorai.011G160100 Gorai.008G078600 Gorai.001G144900 Gorai.009G420400 Gorai.007G022400 Gorai.013G263100 Gorai.008G294700 Gorai.001G120700 Gorai.007G019200 Gorai.002G115100 Gorai.003G074300 Gorai.011G098300 Gorai.006G147900 Gorai.013G188400 Gorai.005G158200 Gorai.007G023700
Gorai.011G096000 Gorai.008G056000 Gorai.013G074500 Gorai.012G090800 Gorai.007G313900 Gorai.011G084200 Gorai.002G165100 Gorai.013G238500 Gorai.007G065900 Gorai.010G103900 Gorai.007G334900 Gorai.002G248200 Gorai.002G186700 Gorai.009G065100 Gorai.004G246700 Gorai.003G020700 Gorai.006G047100 Gorai.012G182700 Gorai.002G135200 Gorai.001G224600 Gorai.001G255100 Gorai.012G095800 Gorai.011G178600 Gorai.003G160700 Gorai.001G150900
Gorai.004G098600 Gorai.013G024300 Gorai.004G084900 Gorai.002G072700 Gorai.006G044600 Gorai.001G223200 Gorai.002G216700 Gorai.004G089200 Gorai.011G278300 Gorai.002G000100 Gorai.009G251400 Gorai.013G119100 Gorai.011G033800 Gorai.003G176400 Gorai.008G028300 Gorai.010G183300 Gorai.010G009400 Gorai.006G063700 Gorai.003G144800 Gorai.008G110300 Gorai.008G096200 Gorai.009G347400 Gorai.011G067400 Gorai.002G068700 Gorai.011G123000
Gorai.002G053200 Gorai.004G212100 Gorai.007G194300 Gorai.007G259000 Gorai.013G206300 Gorai.007G108600 Gorai.009G439700 Gorai.010G110000 Gorai.007G146800 Gorai.009G122500 Gorai.002G096300 Gorai.010G010100 Gorai.004G200200 Gorai.002G089700 Gorai.007G257500 Gorai.009G268100 Gorai.007G287700 Gorai.009G218400 Gorai.001G168700 Gorai.006G144700 Gorai.010G120400 Gorai.006G013400 Gorai.010G151700 Gorai.007G048900 Gorai.008G147000
Gorai.008G171100 Gorai.005G232100 Gorai.006G029300 Gorai.003G059500 Gorai.006G180200 Gorai.010G125600 Gorai.007G215100 Gorai.004G293100 Gorai.010G086000 Gorai.004G061200 Gorai.013G165900 Gorai.008G190400 Gorai.011G025200 Gorai.005G086900 Gorai.009G405100 Gorai.005G266400 Gorai.004G104800 Gorai.010G066900 Gorai.003G180600 Gorai.006G010300 Gorai.013G243300 Gorai.011G086000 Gorai.001G130200 Gorai.001G181500 Gorai.002G012500
Gorai.011G286400 Gorai.010G084900 Gorai.004G232200 Gorai.006G268000 Gorai.001G107900 Gorai.013G042000 Gorai.004G147900 Gorai.013G203900 Gorai.005G136400 Gorai.006G148300 Gorai.003G074200 Gorai.013G118300 Gorai.003G145200 Gorai.004G049900 Gorai.009G191900 Gorai.009G399000 Gorai.007G189200 Gorai.010G056800 Gorai.009G288200 Gorai.004G145200 Gorai.008G189800 Gorai.007G169300 Gorai.009G273300 Gorai.009G172800 Gorai.006G128400
Gorai.013G101400 Gorai.010G089100 Gorai.008G166700 Gorai.010G138300 Gorai.008G002200 Gorai.008G258700 Gorai.011G125900 Gorai.007G065500 Gorai.008G073200 Gorai.003G067800 Gorai.004G111500 Gorai.010G224800 Gorai.009G178500 Gorai.003G062500 Gorai.003G043500 Gorai.009G388300 Gorai.001G098900 Gorai.011G065400 Gorai.001G170000 Gorai.009G222900 Gorai.010G081000 Gorai.004G190900 Gorai.011G045400 Gorai.011G050700 Gorai.005G126100
Gorai.002G215200 Gorai.009G447100 Gorai.008G195600 Gorai.011G164600 Gorai.004G196700 Gorai.004G057400 Gorai.013G164000 Gorai.013G110200 Gorai.005G055600 Gorai.012G108300 Gorai.004G124600 Gorai.001G122100 Gorai.008G209500 Gorai.013G236800 Gorai.006G250400 Gorai.008G003000 Gorai.009G295500 Gorai.007G091500 Gorai.011G186700 Gorai.009G109400 Gorai.010G136700 Gorai.001G090600 Gorai.013G179900 Gorai.010G097500 Gorai.007G289000
Gorai.010G010200 Gorai.011G059600 Gorai.009G165800 Gorai.001G073600 Gorai.006G011300 Gorai.008G284100 Gorai.001G238200 Gorai.013G236900 Gorai.011G203400 Gorai.001G260500 Gorai.008G152600 Gorai.009G157100 Gorai.006G041400 Gorai.009G348600 Gorai.006G175600 Gorai.007G360300 Gorai.005G235700 Gorai.002G144100 Gorai.007G058300 Gorai.004G183800 Gorai.007G188200 Gorai.007G232900 Gorai.009G110800 Gorai.008G171500 Gorai.013G171300
